Pathway: Dioxin degradation - Desulfomonile tiedjei
KEGG pathway dti00621
Organism: Desulfomonile tiedjei (Prokaryotes > Bacteria > Thermodesulfobacteriota > Desulfomonile)
The steps and any description are KEGG's general ones. This genome's genes are matched to them by orthology.
Class: Metabolism > Xenobiotics biodegradation and metabolism

Dioxins and dioxin-like compounds, including PCDDs, PCDFs and PCBs, are persistent organic pollutants (POPs) that are resistant to environmental degradation. However, POPs can be degraded by certain microorganisms with acquisition of a novel set of enzymes, such as biphenyl degradation by Paraburkholderia xenovorans LB400 involving four novel enzymes encoded in operon-like structures. DDT, another POP, and carbazol are also known to be degraded in similar pathways.

Reactions:
2-Hydroxy-2,4-pentadienoate => 4-Hydroxy-2-oxopentanoate. 2-Hydroxy-2,4-pentadienoate + H2O <=> 4-Hydroxy-2-oxopentanoate (R02601, EC 4.2.1.80). Catalysed by 2-keto-4-pentenoate hydratase: Desti_4094.
2-Hydroxymuconate <=> gamma-Oxalocrotonate (R03966, EC 5.3.2.6). Catalysed by 4-oxalocrotonate tautomerase: Desti_1962.
